Exchange/demand reaction in Bacteroides ovatus ERR2230063
Subsystem of AGORA2 Bacteroides ovatus ERR2230063, a genome-scale metabolic model of Bacteroides ovatus ERR2230063, version 2.01. It holds 220 reactions and 112 genes.

1. Demand for ATP, Cytosolic
   ATP + H2O → ADP + H+ + phosphate  (cytosol)
   MetaNetX MNXR892

2. DNA replication
   → DNA replication  (cytosol)
   Genes: ERR2230063.contigs.RAST.CDS.1400 and (ERR2230063.contigs.RAST.CDS.765 or ERR2230063.contigs.RAST.CDS.2268 or ERR2230063.contigs.RAST.CDS.38 or ERR2230063.contigs.RAST.CDS.2515 or ERR2230063.contigs.RAST.CDS.298) and (ERR2230063.contigs.RAST.CDS.1716 or ERR2230063.contigs.RAST.CDS.2362 or ERR2230063.contigs.RAST.CDS.1713 or ERR2230063.contigs.RAST.CDS.3325) and unknown gene and ERR2230063.contigs.RAST.CDS.4558 and unknown gene and ERR2230063.contigs.RAST.CDS.958 and unknown gene and ERR2230063.contigs.RAST.CDS.853 and unknown gene and ERR2230063.contigs.RAST.CDS.1894 and (ERR2230063.contigs.RAST.CDS.1561 or ERR2230063.contigs.RAST.CDS.1763 or ERR2230063.contigs.RAST.CDS.1900) and ERR2230063.contigs.RAST.CDS.1242 and ERR2230063.contigs.RAST.CDS.654 and ERR2230063.contigs.RAST.CDS.3405 and unknown gene and ERR2230063.contigs.RAST.CDS.1976 and unknown gene and ERR2230063.contigs.RAST.CDS.5470 and ERR2230063.contigs.RAST.CDS.1137 and ERR2230063.contigs.RAST.CDS.4372 and (ERR2230063.contigs.RAST.CDS.3082 or ERR2230063.contigs.RAST.CDS.2577 or ERR2230063.contigs.RAST.CDS.4227 or ERR2230063.contigs.RAST.CDS.2176 or ERR2230063.contigs.RAST.CDS.1451 or ERR2230063.contigs.RAST.CDS.1717 or ERR2230063.contigs.RAST.CDS.4713) and unknown gene

3. Protein biosynthesis
   → Protein biosynthesis  (cytosol)
   Genes: ERR2230063.contigs.RAST.CDS.1195 and ERR2230063.contigs.RAST.CDS.4018 and ERR2230063.contigs.RAST.CDS.817 and ERR2230063.contigs.RAST.CDS.3871 and ERR2230063.contigs.RAST.CDS.3039 and ERR2230063.contigs.RAST.CDS.830 and ERR2230063.contigs.RAST.CDS.3845 and ERR2230063.contigs.RAST.CDS.369 and ERR2230063.contigs.RAST.CDS.3133 and unknown genes and ERR2230063.contigs.RAST.CDS.811 and ERR2230063.contigs.RAST.CDS.5127 and ERR2230063.contigs.RAST.CDS.3386 and ERR2230063.contigs.RAST.CDS.809 and ERR2230063.contigs.RAST.CDS.4115 and unknown gene and ERR2230063.contigs.RAST.CDS.816 and ERR2230063.contigs.RAST.CDS.822 and ERR2230063.contigs.RAST.CDS.802 and ERR2230063.contigs.RAST.CDS.808 and ERR2230063.contigs.RAST.CDS.1876 and ERR2230063.contigs.RAST.CDS.3388 and ERR2230063.contigs.RAST.CDS.801 and ERR2230063.contigs.RAST.CDS.543 and ERR2230063.contigs.RAST.CDS.3135 and ERR2230063.contigs.RAST.CDS.829 and ERR2230063.contigs.RAST.CDS.1382 and ERR2230063.contigs.RAST.CDS.834 and ERR2230063.contigs.RAST.CDS.813 and ERR2230063.contigs.RAST.CDS.803 and ERR2230063.contigs.RAST.CDS.4167 and ERR2230063.contigs.RAST.CDS.4762 and ERR2230063.contigs.RAST.CDS.4114 and ERR2230063.contigs.RAST.CDS.3196 and ERR2230063.contigs.RAST.CDS.1383 and ERR2230063.contigs.RAST.CDS.835 and ERR2230063.contigs.RAST.CDS.807 and ERR2230063.contigs.RAST.CDS.812 and ERR2230063.contigs.RAST.CDS.546 and ERR2230063.contigs.RAST.CDS.3229 and ERR2230063.contigs.RAST.CDS.843 and ERR2230063.contigs.RAST.CDS.3425 and ERR2230063.contigs.RAST.CDS.819 and ERR2230063.contigs.RAST.CDS.821 and ERR2230063.contigs.RAST.CDS.3155 and ERR2230063.contigs.RAST.CDS.1573 and (ERR2230063.contigs.RAST.CDS.2312 or ERR2230063.contigs.RAST.CDS.2008) and ERR2230063.contigs.RAST.CDS.3134 and ERR2230063.contigs.RAST.CDS.849 and ERR2230063.contigs.RAST.CDS.823 and ERR2230063.contigs.RAST.CDS.798 and ERR2230063.contigs.RAST.CDS.815 and ERR2230063.contigs.RAST.CDS.820 and ERR2230063.contigs.RAST.CDS.825 and ERR2230063.contigs.RAST.CDS.666 and ERR2230063.contigs.RAST.CDS.5471 and ERR2230063.contigs.RAST.CDS.5231 and ERR2230063.contigs.RAST.CDS.824 and ERR2230063.contigs.RAST.CDS.3715 and ERR2230063.contigs.RAST.CDS.814 and ERR2230063.contigs.RAST.CDS.2279 and ERR2230063.contigs.RAST.CDS.3387 and ERR2230063.contigs.RAST.CDS.4116 and ERR2230063.contigs.RAST.CDS.545 and ERR2230063.contigs.RAST.CDS.826 and ERR2230063.contigs.RAST.CDS.827 and unknown gene and ERR2230063.contigs.RAST.CDS.800 and ERR2230063.contigs.RAST.CDS.818 and ERR2230063.contigs.RAST.CDS.836 and ERR2230063.contigs.RAST.CDS.5388 and ERR2230063.contigs.RAST.CDS.3147 and ERR2230063.contigs.RAST.CDS.3000 and ERR2230063.contigs.RAST.CDS.810 and unknown gene and ERR2230063.contigs.RAST.CDS.1133

4. RNA transcription
   → RNA transcription  (cytosol)
   Genes: unknown gene and ERR2230063.contigs.RAST.CDS.833 and unknown genes and ERR2230063.contigs.RAST.CDS.5451 and ERR2230063.contigs.RAST.CDS.2706 and ERR2230063.contigs.RAST.CDS.799 and unknown genes and ERR2230063.contigs.RAST.CDS.832 and ERR2230063.contigs.RAST.CDS.5228 and ERR2230063.contigs.RAST.CDS.3570 and ERR2230063.contigs.RAST.CDS.1899

Boundary reactions, cytosol, leaves the system: 2-(Hydroxymethyl)phenol; 4-Hydroxy-benzyl alcohol; 5-deoxyribose; 5-Methylthio-D-ribose.

Boundary reactions, extracellular space, both ways: (S)-propane-1,2-diol; meso-2,6-Diaminoheptanedioate; 2-Oxobutanoate; 2-o-methylfucose (rare sugar in rhamnogalacturonan II); 2-O-methylxylose (rare sugar in rhamnogalacturonan II); 3-deoxy-d-lyxo-heptulosaric acid (rare sugar in rhamnogalacturonan II); 4-Aminobutanoate; Valeric Acid; Tyr-194 of apo-glycogenin protein (primer for glycogen synthesis); Acetate; Aceric acid (3-C-carboxy-5-deoxy-l-xylose) (rare sugar in rhamnogalacturonan II); N-acetyl-D-galactosamine; Dimer GalNAc-GlcA; Dimer GalNAc-IdoA; Dimer GalNAc-IdoA2S; N-acetyl-D-glucosamine; Adenine; Adenosine; Adenosylcobalamin; L-alanine; L-alanyl-L-aspartate; L-alanyl-L-glutamine; L-alanyl-L-glutamate; L-alanylglycine; L-alanyl-L-histidine; L-alanyl-L-leucine; L-alanyl-L-threonine; Alginic acid, polymer of (LGulA)3 (ManA)3; Amylopectin, 900 repeat units; amylose (n=300 repeat units, alpha-1,4-glc); D-Apiose (rare sugar in rhamnogalacturonan II); L-arabinose; Arabinan; Larch arabinogalactan; Arabinoxylan; Arabinotriose; L-arginine; Arsenobetaine; L-asparagine; beta-glucans; n-butylamine; benzoate; Benzamide; calcium(2+); Cob(I)alamin; Cob(II)alamin; Cadmium; cellobiose; L-cysteinylglycine; Chloride; Carbon dioxide; Co2+; chromate; chondroitin sulfate A (GalNAc4S-GlcA) proteoglycan; Dimer GalNAc4S-GlcA; Not degradable product CSABCPASE_A/B, Gal4S-Gal-Xyl-L-Ser-protein; chondroitin sulfate B / dermatan sulfate (IdoA2S-GalNAc4S) proteoglycan; Dimer GalNAc4S-IdoA2S; chondroitin sulfate C (GalNAc6S-GlcA) proteoglycan; Dimer GalNAc6S-GlcA; Not degradable product CSABCPASE_C, Gal6S-Gal-Xyl-L-Ser-protein; crotonobetaine; Cu2+; L-cysteine; Cytidine; 2-deoxyadenosine; Deoxycytidine; Dextran 40, 1,6-alpha-D-Glucan; Dextrin; Deoxyguanosine; Deoxyinosine; Dimethylamine; Deoxyuridine; Fe2+; Fe3+; Formate; D-Fructose; L-fucose; Fumarate; D-Galactose; Carob galactomannan; galactitol; D-Galacturonate; D-Glucosamine; Glucosamine 2,6-sulfate; gamma-butyrobetaine; glycolaldehyde; D-glucose; Konjac glucomannan; D-glucuronate; L-glutamate; Glycine; Glycyl-L-asparagine; Glycyl-L-aspartate; glycine betaine; Glycerol 3-phosphate; Gly-Cys; Glycyl-L-glutamine; Glycyl-L-glutamate; glycogen, structure 2 (glycogenin-1,6-{7[1,4-Glc], 4[1,4-Glc]}); glycogen, structure 4 (glycogenin-1,6-{2[1,4-Glc], [1,4-Glc]}); glycogen, structure 5 (glycogenin-2[1,4-Glc]); Glycylleucine; Glycyl-L-methionine; Glycylphenylalanine; Glycylproline; Glycyl-L-tyrosine; Guanosine; L-Guluronic acid; proton; Hydrogen; Water; Hydrogen sulfide; hyaluronan; hyaluronan degradation product 1; hyaluronan biosynthesis, precursor 1; Hg2+; Homogalacturonan, 100 galacturonate residues. Assumed to be methylated/ acetylated in every 5th residue. Citrus HG consists of 7... <Preview truncated at 128 characters>; heparan sulfate proteoglycan; Heparan sulfate degradation product 1; Heparan sulfate degradation product 10; Heparan sulfate degradation product 11; Heparan sulfate degradation product 12; Heparan sulfate degradation product 13; Heparan sulfate degradation product 14; Heparan sulfate degradation product 15; Heparan sulfate degradation product 2; Heparan sulfate degradation product 3; Heparan sulfate degradation product 4; Heparan sulfate degradation product 5; Heparan sulfate degradation product 6; Heparan sulfate degradation product 7; Heparan sulfate degradation product 8; Heparan sulfate degradation product 9; Undegradable product Heparan sulfate; L-iduronate; Indole; Inosine; Chicory inulin; Isobutyrate, 2-Methylpropanoate; Isocaproate; Isovalerate, 3-Methylbutanoate; potassium; 3-Deoxy-D-manno-2-octulosonate; Kestose (2 fru, 1 glc inulin-type fructo-oligosaccharide); Kestopentaose (4 fru, 1 glc inulin-type fructo-oligosaccharide); Kestotetraose (3 fru, 1 glc inulin-type fructo-oligosaccharide); D-lactate; L-lactate; Lactose.

Boundary reactions, extracellular space, both ways: L-leucine; L-lysine; Maltose; maltotriose; D-Mannose; Alpha-mannan, yeast, has a MW of about 25000 (PMID: 5461381), equals ~ 140 mannose units. ID according to iMM904; D-Mannuronic acid; mannotriose (beta-1,4); methanol; L-methionine; L-methionyl-L-alanine; magnesium; Mn2+; Menaquinone 7; Menaquinone 8; Sodium; Ammonium; L-Norvaline; O2; octadecanoate (n-C18:0); phenylacetate; Lead; 2-phenylethanamine; pectins; Pectic galactan (potato), gal: arab-L: rmn: galur = 78: 9: 4: 9 (www.megazyme.com). Assumed to consist of 100 sugars per macromo... <Preview truncated at 128 characters>; L-phenylalanine; Protoheme; hydrogenphosphate; Propionate; Diphosphate; L-proline; D-Psicose; Putrescine; pullulan (n=1200 repeat units, alpha-1,4 and alph-1,6 bounds); Pyruvate; Raffinose; Potato rhamnogalacturonan I, MW assumed ~200000, 62 galur, 20 rmn, 12 gal, 3 arab-L, 1 xyl-D (www.megazyme.com, PMID: 16661590); Wine rhamnogalacturonan II, MW ~ 5-10 kDa, 37% galur, 16% rmn, 3% fuc-L, 11% arab-L, 6% gal, 5% glcur, 4% 2omfuc, 3% 2omxyl, 6% ... <Preview truncated at 128 characters>; D-ribose; L-Rhamnose; Salicin; L-serine; sulfate; Spermidine; Stachyose; Succinate; Sucrose; Thymidine; Trehalose; L-tryptophan; tetradecanoate (n-C14:0); Tyramine; uracil; Urea; Uridine; L-valine; Xanthine; aldehydo-D-xylose; Oat spelt xylan; Xyloglucan; Zinc.

Boundary reactions, cytosol, both ways: Produced biomass.

Genes: ERR2230063.contigs.RAST.CDS.1400, ERR2230063.contigs.RAST.CDS.765, ERR2230063.contigs.RAST.CDS.2268, ERR2230063.contigs.RAST.CDS.38, ERR2230063.contigs.RAST.CDS.2515, ERR2230063.contigs.RAST.CDS.298, ERR2230063.contigs.RAST.CDS.1716, ERR2230063.contigs.RAST.CDS.2362, ERR2230063.contigs.RAST.CDS.1713, ERR2230063.contigs.RAST.CDS.3325, ERR2230063.contigs.RAST.CDS.4558, ERR2230063.contigs.RAST.CDS.958, ERR2230063.contigs.RAST.CDS.853, ERR2230063.contigs.RAST.CDS.1894, ERR2230063.contigs.RAST.CDS.1561, ERR2230063.contigs.RAST.CDS.1763, ERR2230063.contigs.RAST.CDS.1900, ERR2230063.contigs.RAST.CDS.1242, ERR2230063.contigs.RAST.CDS.654, ERR2230063.contigs.RAST.CDS.3405, ERR2230063.contigs.RAST.CDS.1976, ERR2230063.contigs.RAST.CDS.5470, ERR2230063.contigs.RAST.CDS.1137, ERR2230063.contigs.RAST.CDS.4372, ERR2230063.contigs.RAST.CDS.3082, ERR2230063.contigs.RAST.CDS.2577, ERR2230063.contigs.RAST.CDS.4227, ERR2230063.contigs.RAST.CDS.2176, ERR2230063.contigs.RAST.CDS.1451, ERR2230063.contigs.RAST.CDS.1717, ERR2230063.contigs.RAST.CDS.4713, ERR2230063.contigs.RAST.CDS.1195, ERR2230063.contigs.RAST.CDS.4018, ERR2230063.contigs.RAST.CDS.817, ERR2230063.contigs.RAST.CDS.3871, ERR2230063.contigs.RAST.CDS.3039, ERR2230063.contigs.RAST.CDS.830, ERR2230063.contigs.RAST.CDS.3845, ERR2230063.contigs.RAST.CDS.369, ERR2230063.contigs.RAST.CDS.3133, ERR2230063.contigs.RAST.CDS.811, ERR2230063.contigs.RAST.CDS.5127, ERR2230063.contigs.RAST.CDS.3386, ERR2230063.contigs.RAST.CDS.809, ERR2230063.contigs.RAST.CDS.4115, ERR2230063.contigs.RAST.CDS.816, ERR2230063.contigs.RAST.CDS.822, ERR2230063.contigs.RAST.CDS.802, ERR2230063.contigs.RAST.CDS.808, ERR2230063.contigs.RAST.CDS.1876, ERR2230063.contigs.RAST.CDS.3388, ERR2230063.contigs.RAST.CDS.801, ERR2230063.contigs.RAST.CDS.543, ERR2230063.contigs.RAST.CDS.3135, ERR2230063.contigs.RAST.CDS.829, ERR2230063.contigs.RAST.CDS.1382, ERR2230063.contigs.RAST.CDS.834, ERR2230063.contigs.RAST.CDS.813, ERR2230063.contigs.RAST.CDS.803, ERR2230063.contigs.RAST.CDS.4167, ERR2230063.contigs.RAST.CDS.4762, ERR2230063.contigs.RAST.CDS.4114, ERR2230063.contigs.RAST.CDS.3196, ERR2230063.contigs.RAST.CDS.1383, ERR2230063.contigs.RAST.CDS.835, ERR2230063.contigs.RAST.CDS.807, ERR2230063.contigs.RAST.CDS.812, ERR2230063.contigs.RAST.CDS.546, ERR2230063.contigs.RAST.CDS.3229, ERR2230063.contigs.RAST.CDS.843, ERR2230063.contigs.RAST.CDS.3425, ERR2230063.contigs.RAST.CDS.819, ERR2230063.contigs.RAST.CDS.821, ERR2230063.contigs.RAST.CDS.3155, ERR2230063.contigs.RAST.CDS.1573, ERR2230063.contigs.RAST.CDS.2312, ERR2230063.contigs.RAST.CDS.2008, ERR2230063.contigs.RAST.CDS.3134, ERR2230063.contigs.RAST.CDS.849, ERR2230063.contigs.RAST.CDS.823, ERR2230063.contigs.RAST.CDS.798, ERR2230063.contigs.RAST.CDS.815, ERR2230063.contigs.RAST.CDS.820, ERR2230063.contigs.RAST.CDS.825, ERR2230063.contigs.RAST.CDS.666, ERR2230063.contigs.RAST.CDS.5471, ERR2230063.contigs.RAST.CDS.5231, ERR2230063.contigs.RAST.CDS.824, ERR2230063.contigs.RAST.CDS.3715, ERR2230063.contigs.RAST.CDS.814, ERR2230063.contigs.RAST.CDS.2279, ERR2230063.contigs.RAST.CDS.3387, ERR2230063.contigs.RAST.CDS.4116, ERR2230063.contigs.RAST.CDS.545, ERR2230063.contigs.RAST.CDS.826, ERR2230063.contigs.RAST.CDS.827, ERR2230063.contigs.RAST.CDS.800, ERR2230063.contigs.RAST.CDS.818, ERR2230063.contigs.RAST.CDS.836, ERR2230063.contigs.RAST.CDS.5388, ERR2230063.contigs.RAST.CDS.3147, ERR2230063.contigs.RAST.CDS.3000, ERR2230063.contigs.RAST.CDS.810, ERR2230063.contigs.RAST.CDS.1133, ERR2230063.contigs.RAST.CDS.833, ERR2230063.contigs.RAST.CDS.5451, ERR2230063.contigs.RAST.CDS.2706, ERR2230063.contigs.RAST.CDS.799, ERR2230063.contigs.RAST.CDS.832, ERR2230063.contigs.RAST.CDS.5228, ERR2230063.contigs.RAST.CDS.3570, ERR2230063.contigs.RAST.CDS.1899